One subsystem of KBase model GCF_000801315.1, a genome-scale metabolic model of Hymenobacter radioresistens: 7 reactions and 6 genes.
The model file names no subsystems; reactions are grouped by the subsystem or pathway that their identifiers have in BiGG, VMH, KEGG or MetaCyc, so a group may be only a fragment of its pathway.

reaction | equation | compartment | EC | gene rule | PMID
5-methyltetrahydrofolate:NADP+ oxidoreductase | NADP + 5-Methyltetrahydrofolate <-> NADPH + H+ + 5-10-Methylenetetrahydrofolate | cytosol | 1.5.1.20 | PK28_RS00880 | -
5,10-methylenetetrahydrofolate:NADP+ oxidoreductase | NADP + 5-10-Methylenetetrahydrofolate <-> NADPH + 5-10-Methenyltetrahydrofolate | cytosol | 1.5.1.5 | PK28_RS09685 | -
5,10-Methenyltetrahydrofolate 5-hydrolase(decyclizing) | H2O + 5-10-Methenyltetrahydrofolate <-> H+ + 10-Formyltetrahydrofolate | cytosol | 3.5.4.9 | PK28_RS09685 | -
5-methyltetrahydrofolate:NAD+ oxidoreductase | NAD + 5-Methyltetrahydrofolate <-> NADH + H+ + 5-10-Methylenetetrahydrofolate | cytosol | 1.5.1.20 | PK28_RS00880 | -
5-Formyltetrahydrofolate cyclo-ligase (ADP-forming) | ATP + 5-Formyltetrahydrofolate -> ADP + Phosphate + 5-10-Methenyltetrahydrofolate | cytosol | 6.3.3.2 | PK28_RS00615 | -
5,6,7,8-Tetrahydrofolate:NADP+ oxidoreductase | NADP + Tetrahydrofolate <-> NADPH + H+ + Dihydrofolate | cytosol | 1.5.1.3 | PK28_RS12025 and PK28_RS17555 and PK28_RS03970 | -
Dihydrofolate:NADP+ oxidoreductase | NADP + Dihydrofolate <-> NADPH + H+ + Folate | cytosol | 1.5.1.3 | PK28_RS12025 and PK28_RS17555 and PK28_RS03970 | -

Subsystem: One carbon pool by folate